1,2-propanediol degradation in Paenibacillus yonginensis

Class: Polyol metabolism. Proteins placed by automatic annotation (unreviewed entries).

Member: phosphate propanoyltransferase (EC 2.3.1.222). Genes: AWM70_05375 (A0A1B1MY27)
  propanoyl-CoA + phosphate = propanoyl phosphate + CoA [RHEA:28046]
